# Other glycan degradation - Melampsora larici-populina
KEGG pathway mlr00511
Organism: Melampsora larici-populina (Eukaryotes > Fungi > Basidiomycetes > Pucciniomycetes)
The steps and any description are KEGG's general ones. This genome's genes are matched to them by orthology.
Class: Metabolism > Glycan biosynthesis and metabolism

## Genes
MELLADRAFT_117053: family 20 glycoside hydrolase [K12373; EC 3.2.1.52]
MELLADRAFT_37407: family 20 glycoside hydrolase [K12373; EC 3.2.1.52]
MELLADRAFT_84986: family 38 glycoside hydrolase [K01191; EC 3.2.1.24]
MELLADRAFT_114892: family 2 glycoside hydrolase [K01192; EC 3.2.1.25]
